Lipoate biosynthesis in Frischella perrara PEB0191

Genome GCF_000807275.1 (Gammaproteobacteria); 2 of 3 orthologous groups present.

- LipA, Lipoate synthase (COG0320; EC 2.8.1.8): FPB0191_RS07805 (WP_039105157.1, 319 aa)
- LipB, Lipoate-protein ligase B (COG0321; EC 2.3.1.181): FPB0191_RS07800 (WP_039105155.1, 205 aa)
Not found in this genome: LplA (COG0095)
